AMP biosynthesis via de novo pathway in Fictibacillus phosphorivorans

Class: Purine metabolism. Proteins placed by automatic annotation (unreviewed entries).

Sub-pathway: AMP from IMP
Step 1 of 2: adenylosuccinate synthase (EC 6.3.4.4). Genes: purA (ABE65_021195, A0A160IRM3), purA (AWM68_11370, A0A165MWK5)
  IMP + L-aspartate + GTP = N(6)-(1,2-dicarboxyethyl)-AMP + GDP + phosphate + 2 H(+) [RHEA:15753]
Step 2 of 2: adenylosuccinate lyase (EC 4.3.2.2). Genes: AWM68_08810 (A0A163Q963), ABE65_001360 (A0A168VQK5)
  N(6)-(1,2-dicarboxyethyl)-AMP = fumarate + AMP [RHEA:16853]
  (2S)-2-[5-amino-1-(5-phospho-beta-D-ribosyl)imidazole-4-carboxamido]succinate = 5-amino-1-(5-phospho-beta-D-ribosyl)imidazole-4-carboxamide + fumarate [RHEA:23920]
